# Inositol phosphate metabolism - Aquirufa nivalisilvae
KEGG pathway psez00562
Organism: Aquirufa nivalisilvae (Prokaryotes > Bacteria > Bacteroidota > Aquirufa)
Projected from a reference pathway through KEGG orthologs, so not all of it need apply to this organism.
Class: Metabolism > Carbohydrate metabolism

## Reactions
1D-myo-Inositol 3-phosphate => myo-Inositol. 1D-myo-Inositol 3-phosphate + H2O <=> myo-Inositol + Orthophosphate (R01187, EC 3.1.3.25). Catalysed by myo-inositol-1(or 4)-monophosphatase: impA (HME7025_01854).
Inositol 1-phosphate => myo-Inositol. Inositol 1-phosphate + H2O <=> myo-Inositol + Orthophosphate (R01185, EC 3.1.3.25). Catalysed by myo-inositol-1(or 4)-monophosphatase: impA.
2,4,6/3,5-Pentahydroxycyclohexanone <=> 3D-3,5/4-Trihydroxycyclohexane-1,2-dione. 2,4,6/3,5-Pentahydroxycyclohexanone <=> 3D-3,5/4-Trihydroxycyclohexane-1,2-dione + H2O (R02782, EC 4.2.1.44). Catalysed by inosose dehydratase: iolE (HME7025_01737).
Glycerone phosphate => D-Glyceraldehyde 3-phosphate. D-Glyceraldehyde 3-phosphate <=> Glycerone phosphate (R01015, EC 5.3.1.1). Catalysed by triosephosphate isomerase (TIM): tpiA (HME7025_00058).
myo-Inositol => D-Glucuronate. myo-Inositol + Oxygen <=> D-Glucuronate + H2O (R01184, EC 1.13.99.1). Catalysed by inositol oxygenase: mioX (HME7025_00544).
myo-Inositol 4-phosphate => myo-Inositol. myo-Inositol 4-phosphate + H2O <=> myo-Inositol + Orthophosphate (R01186, EC 3.1.3.25). Catalysed by myo-inositol-1(or 4)-monophosphatase: impA.
1-Keto-D-chiro-inositol <=> 2,4,6/3,5-Pentahydroxycyclohexanone (R09952, EC 5.3.99.11). Catalysed by 2-keto-myo-inositol isomerase: iolI (HME7025_02470).
